Organism: Trochodendron aralioides
Source: MapMan bin assignment (PLAZA 5.0)

Genes assigned to this bin (3):
- TAR376G0291
- TAR628G0385
- TAR629G2783

MapMan bin: Redox homeostasis > glutathione-based redox regulation > glutathione S-transferase activities > class zeta glutathione S-transferase
Identifier: 10.3.3.1
Parent bin: Redox homeostasis > glutathione-based redox regulation > glutathione S-transferase activities
